A KEGG organism pathway
Organism: Xenopus laevis (African clawed frog) (Eukaryotes > Animals > Amphibians > Anura)
Derived from the reference map by orthology, which does not show that the pathway is active here.

Genes:
* dpp4.L (379619): uncharacterized protein LOC379619 [K01278; EC 3.4.14.5]
* dpp4.S (397888): dipeptidyl-peptidase 4 S homeolog [K01278; EC 3.4.14.5]
* egfr.S (108719997): epidermal growth factor receptor isoform X1 [K04361; EC 2.7.10.1]
* egfr.L (724072): epidermal growth factor receptor isoform X1 [K04361; EC 2.7.10.1]
* cldn10l.L (108696093): claudin-10 [K06087]
* cldn22.L (108696433): putative claudin-24 [K06087]
* cldn24.L (108696436): putative claudin-24 [K06087]
* LOC100492957.L (108696575): claudin-16 [K06087]
* cldn2.L (108699518): claudin-2 [K06087]
* cldn15.S (108703421): claudin-15 [K06087]
* cldn7.S (108703582): claudin-7 [K06087]
* cldn11.S (108705377): claudin-11 isoform X2 [K06087]
* cldn22.S (108706022): putative claudin-24 [K06087]
* cldn24.S (108706030): putative claudin-24 [K06087]
* cldn17.L (108707422): claudin-8 [K06087]
* cldn17.3.L (108707424): claudin-8 [K06087]
* LOC101731682.L (108707495): putative claudin-24 [K06087]
* cldn8.L (108707885): claudin-8 [K06087]
* cldn34.L (108708184): claudin-34 [K06087]
* cldn10.L (108708483): claudin-10 [K06087]
* cldn17.3.S (108708865): claudin-8 [K06087]
* cldn17.S (108708866): claudin-8 [K06087]
* cldn8.S (108709076): claudin-8 [K06087]
* cldn14.S (108709240): claudin-14 [K06087]
* cldn4.S (108709320): claudin-4 [K06087]
* cldn3.S (108709321): claudin-3 [K06087]
* cldn34.S (108709432): claudin-34 [K06087]
* cldn15.L (108711792): claudin-15 [K06087]
* cldn1.L (108716970): claudin-1 [K06087]
* cldn11.L (108717013): claudin-11 isoform X2 [K06087]
* cldn15.2.L (108717111): claudin-19 isoform X1 [K06087]
* cldn15.2.S (108717590): claudin-15 [K06087]
* cldn18.S (108717595): claudin-18 isoform X1 [K06087]
* cldn16.S (108718049): claudin-16 [K06087]
* cldn23.L (108719490): claudin-23 [K06087]
* 121395570: claudin [K06087]
* 121396504: claudin-16-like [K06087]
* cldn1.S (379132): claudin 1 S homeolog [K06087]
* cldn7.L (379396): claudin 7 L homeolog [K06087]
* cldn6.2.S (398209): claudin 6, gene 2 S homeolog [K06087]
* cldn6.S (398408): claudin4L2 [K06087]
* cldn6.2.L (398409): claudin 6, gene 2 L homeolog [K06087]
* cldn18.L (398928): claudin 18 L homeolog [K06087]
* cldn5.L (398929): claudin-5 [K06087]
* cldn12.L (444072): claudin [K06087]
* cldn5.S (444247): claudin 5 (transmembrane protein deleted in velocardiofacial syndrome) S homeolog [K06087]
* cldn14.L (444474): claudin 14 L homeolog [K06087]
* cldn6.L (446591): claudin 6, gene 1 L homeolog [K06087]
* cldn3.L (447224): claudin 3 L homeolog [K06087]
* cldn19.L (494684): uncharacterized protein LOC494684 [K06087]
* cldn19.S (496231): claudin 19 S homeolog [K06087]
* cldn12.S (496360): claudin 12 S homeolog [K06087]
* cldn4.L (734640): claudin 4 L homeolog [K06087]
* ocel1.2.L (108713406): occludin [K06088]
* 108717687: occludin-like isoform X1 [K06088]
* ocln.S (398133): occludin isoform X1 [K06088]
* ocel1.2.S (431839): uncharacterized protein LOC431839 [K06088]
* hspg2.L (108696836): basement membrane-specific heparan sulfate proteoglycan core protein isoform X1 [K06255]
* MGC82181 (443789): MGC82181 protein [K06460]
* cd9.S (443887): CD9 protein S homeolog [K06460]
* cd63l.L (100036800): uncharacterized protein LOC100036800 [K06497]
* cd63.S (380212): CD63 molecule S homeolog [K06497]
* cd63.L (398555): CD63 molecule L homeolog [K06497]
* cd81.L (379774): CD81 protein L homeolog [K06508]
* cd81.S (446850): CD81 protein S homeolog [K06508]
* lamp1.L (446877): lysosomal-associated membrane protein 1 L homeolog precursor [K06528]
* lamp1.S (447203): lysosomal-associated membrane protein 1 S homeolog precursor [K06528]
* lamp2.S (447742): lysosome-associated membrane glycoprotein 2 precursor [K06528]
* lamp2.L (733384): lysosome-associated membrane glycoprotein 2 isoform X2 [K06528]
* epcam.L (379260): epithelial cell adhesion molecule L homeolog precursor [K06737]
* epcam.S (446810): epithelial cell adhesion molecule S homeolog [K06737]
* tsg101.S (414576): uncharacterized protein LOC414576 [K12183]
* tsg101.L (446571): tumor susceptibility 101 L homeolog [K12183]
* chmp4b.S (108702784): charged multivesicular body protein 4b-like [K12194]
* chmp4b.L (495125): charged multivesicular body protein 4b [K12194]
* sntb2.S (100381132): vacuolar protein sorting-associated protein 4A [K12196]
* vps4b.S (379801): vacuolar protein sorting 4 homolog B S homeolog [K12196]
* vps4b.L (444796): vacuolar protein sorting 4 homolog B L homeolog [K12196]
* vps4a.L (447546): vacuolar protein sorting 4 homolog A L homeolog [K12196]
* chmp1b.L (108698458): charged multivesicular body protein 1b [K12197]
* chmp1a.L (108704814): charged multivesicular body protein 1a-like [K12197]
* chmp1b.S (379412): charged multivesicular body protein 1b [K12197]
* chmp1a.S (414667): charged multivesicular body protein 1a [K12197]
* pdcd6ip.L (398095): programmed cell death 6-interacting protein [K12200]
* ldlr.S (373644): low-density lipoprotein receptor 2 precursor [K12473]
* ldlr.L (397757): low-density lipoprotein receptor 1 precursor [K12473]
* scarb1.S (108707156): scavenger receptor class B member 1 isoform X1 [K13885]
* scarb1.L (108716442): scavenger receptor class B member 1 isoform X1 [K13885]
* chmp7.L (379536): charged multivesicular body protein 7 [K15053]
* ist1.L (108714057): vacuolar protein sorting-associated protein IST1 [K19476]
* ist1.S (446489): vacuolar protein sorting-associated protein IST1 [K19476]
* tgoln2.L (108711586): trans-Golgi network integral membrane protein [K27870]

The pathway described above: Virion - Hepatitis viruses - Xenopus laevis (African clawed frog)
KEGG pathway xla03272
Class: Genetic Information Processing > Information processing in viruses
